Carnitine biosynthesis in Nesospiza acunhae

Class: Amine and polyamine biosynthesis. Proteins placed by automatic annotation (unreviewed entries).

Member: trimethyllysine dioxygenase (EC 1.14.11.8). Genes: Tmlhe (NESACU_R04546, A0A7K7S9Q3)
  N(6),N(6),N(6)-trimethyl-L-lysine + 2-oxoglutarate + O2 = (3S)-3-hydroxy-N(6),N(6),N(6)-trimethyl-L-lysine + succinate + CO2 [RHEA:14181]
Member: gamma-butyrobetaine dioxygenase (EC 1.14.11.1). Genes: Bbox1 (NESACU_R05122, A0A7K7RKJ8)
  4-(trimethylamino)butanoate + 2-oxoglutarate + O2 = carnitine + succinate + CO2 [RHEA:24028]
